L-lysine degradation via saccharopine pathway in Chromohalobacter marismortui

Class: Amino-acid degradation. Proteins placed by automatic annotation (unreviewed entries).

Sub-pathway: glutaryl-CoA from L-lysine
Step 6 of 6: dihydrolipoyllysine-residue succinyltransferase (EC 2.3.1.61). Genes: C8E00_101109 (A0A4R7NW38)
  N(6)-[(R)-dihydrolipoyl]-L-lysyl-[protein] + succinyl-CoA = N(6)-[(R)-S(8)-succinyldihydrolipoyl]-L-lysyl-[protein] + CoA [RHEA:15213]
